Organism: Accipiter nisus. Proteins placed by automatic annotation (unreviewed entries).

Member: cholesterol 7alpha-monooxygenase (EC 1.14.14.23). Genes: ENSANIG00000016889.1 (A0A8B9S1R2)
  cholesterol + reduced [NADPH--hemoprotein reductase] + O2 = 7alpha-hydroxycholesterol + oxidized [NADPH--hemoprotein reductase] + H2O + H(+) [RHEA:21812]

Pathway: bile acid biosynthesis (lipid metabolism) in Accipiter nisus.
